Organism: Flavobacterium xanthum. Proteins placed by automatic annotation (unreviewed entries).

Sub-pathway: D-alanine from L-alanine
Step 1 of 1: alanine racemase (EC 5.1.1.1). Genes: SAMN05443669_101241 (A0A1M7CWP5), SAMN05443669_10615 (A0A1M7L308)
  L-alanine = D-alanine [RHEA:20249]

Pathway: D-alanine biosynthesis (amino-acid biosynthesis) in Flavobacterium xanthum.
